Organism: Onychostoma macrolepis. Proteins placed by automatic annotation (unreviewed entries).

Sub-pathway: creatine from L-arginine and glycine
Step 1 of 2: glycine amidinotransferase (EC 2.1.4.1). Genes: G5714_017449 (A0A7J6C186), G5714_009741 (A0A7J6CMV7)
  L-arginine + glycine = guanidinoacetate + L-ornithine [RHEA:13201]
Step 2 of 2: guanidinoacetate N-methyltransferase (EC 2.1.1.2). Genes: G5714_012089 (A0A7J6CMC5)
  guanidinoacetate + S-adenosyl-L-methionine = creatine + S-adenosyl-L-homocysteine + H(+) [RHEA:10656]

Pathway: creatine biosynthesis (amine and polyamine biosynthesis) in Onychostoma macrolepis.
